Pathway: Glycine, serine and threonine metabolism - Manduca sexta (tobacco hornworm)
KEGG pathway msex00260
Organism: Manduca sexta (tobacco hornworm) (Eukaryotes > Animals > Insects > Lepidoptera)
Projected from a reference pathway through KEGG orthologs, so not all of it need apply to this organism.
Class: Metabolism > Amino acid metabolism

Serine biosynthesis, glycerate-3P => serine (module M00020, complete in this genome)
(1) 3-Phospho-D-glycerate <=> 3-Phosphonooxypyruvate. 3-Phospho-D-glycerate + NAD+ <=> 3-Phosphonooxypyruvate + NADH + H+ (R01513, EC 1.1.1.95). Catalysed by D-3-phosphoglycerate dehydrogenase / 2-oxoglutarate reductase: 115444840.
(2) 3-Phosphonooxypyruvate <=> O-Phospho-L-serine. O-Phospho-L-serine + 2-Oxoglutarate <=> 3-Phosphonooxypyruvate + L-Glutamate (R04173, EC 2.6.1.52). Catalysed by phosphoserine aminotransferase: Psat1 (115456419).
(3) O-Phospho-L-serine => L-Serine. O-Phospho-L-serine + H2O <=> L-Serine + Orthophosphate (R00582, EC 3.1.3.3). Catalysed by phosphoserine phosphatase: aay (115439828), 119193359.

Betaine biosynthesis, choline => betaine (module M00555, complete in this genome)
(1) Choline => Betaine aldehyde. Choline + Oxygen + 2 Reduced ferredoxin + 2 H+ <=> Betaine aldehyde + 2 H2O + 2 Oxidized ferredoxin (R07409, EC 1.14.15.7). Catalysed by choline monooxygenase: 115454851.
(2) Betaine aldehyde => Betaine. Betaine aldehyde + NAD+ + H2O <=> Betaine + NADH + 2 H+ (R02565, EC 1.2.1.8). Catalysed by aldehyde dehydrogenase family 7 member A1: 119191946, Aldh7A1 (115442380). Alternatively: Betaine aldehyde + NADP+ + H2O <=> Betaine + NADPH + 2 H+ (R02566, EC 1.2.1.8). Catalysed by aldehyde dehydrogenase family 7 member A1: 119191946, Aldh7A1.

Glycine cleavage system (module M00621, complete in this genome)
(1) Glycine + Lipoylprotein <=> [Protein]-S8-aminomethyldihydrolipoyllysine + CO2 (R03425, EC 1.4.4.2). Catalysed by glycine cleavage system P protein (glycine dehydrogenase): 115441102.
(2) [Protein]-S8-aminomethyldihydrolipoyllysine + Tetrahydrofolate <=> Dihydrolipoylprotein + 5,10-Methylenetetrahydrofolate + Ammonia (R04125, EC 2.1.2.10). Catalysed by glycine cleavage system T protein (aminomethyltransferase): 115447295.
(3) Dihydrolipoylprotein => Lipoylprotein. Dihydrolipoylprotein + NAD+ <=> Lipoylprotein + NADH + H+ (R03815, EC 1.8.1.4). Catalysed by dihydrolipoyl dehydrogenase: DLDH (115441058).
(4) From the substrate of step 2: Glycine + Tetrahydrofolate => Ammonia + 5,10-Methylenetetrahydrofolate. Glycine + Tetrahydrofolate + NAD+ <=> 5,10-Methylenetetrahydrofolate + Ammonia + CO2 + NADH + H+ (R01221, EC 1.4.1.27). Catalysed by glycine cleavage system P protein (glycine dehydrogenase): 115441102; dihydrolipoyl dehydrogenase: DLDH; glycine cleavage system T protein (aminomethyltransferase): 115447295; glycine cleavage system H protein: 115447894, 115455541.

Cysteine biosynthesis, homocysteine + serine => cysteine (module M00338, complete in this genome)
(1) L-Serine + L-Homocysteine => L-Cystathionine. L-Serine + L-Homocysteine <=> L-Cystathionine + H2O (R01290, EC 4.2.1.22). Catalysed by cystathionine beta-synthase: 115443396, 115443397.
(2) L-Cystathionine <=> L-Cysteine. L-Cystathionine + H2O <=> L-Cysteine + Ammonia + 2-Oxobutanoate (R01001, EC 4.4.1.1). Catalysed by cystathionine gamma-lyase: 119193555, 115443788.

Betaine degradation, bacteria, betaine => pyruvate (module M00975, partly present)
(1) Betaine => N,N-Dimethylglycine. Reaction R13016. No gene is listed for this step.
(2) N,N-Dimethylglycine => Sarcosine. Reaction R01564 or R01565 or R13028. No gene is listed for this step.
(3) Sarcosine => Glycine. Sarcosine + H2O + Oxygen <=> Glycine + Formaldehyde + Hydrogen peroxide (R00610, EC 1.5.3.1). Catalysed by sarcosine oxidase / L-pipecolate oxidase: 115452619.
(4) Glycine <=> L-Serine. 5,10-Methylenetetrahydrofolate + Glycine + H2O <=> Tetrahydrofolate + L-Serine (R00945, EC 2.1.2.1). Catalysed by glycine hydroxymethyltransferase: Shmt (115443590).
(5) L-Serine => Pyruvate. L-Serine <=> Pyruvate + Ammonia (R00220, EC 4.3.1.19). Catalysed by threonine dehydratase: 115446945, 115446940, 115446941, 115446942, 115446944.

Further reactions
Sarcosine => Glycine. Sarcosine + Tetrahydrofolate + Electron-transferring flavoprotein <=> Glycine + 5,10-Methylenetetrahydrofolate + Reduced electron-transferring flavoprotein (R00611, EC 1.5.8.3). Catalysed by sarcosine dehydrogenase: Sardh (115453464).
L-Threonine <=> Glycine. L-Threonine <=> Glycine + Acetaldehyde (R00751, EC 4.1.2.48). Catalysed by threonine aldolase: 115451894, 115451902.
Glycine => Glyoxylate. Glycine + H2O + Oxygen <=> Glyoxylate + Ammonia + Hydrogen peroxide (R00366, EC 1.4.3.3). Catalysed by D-amino-acid oxidase: Daao2 (115447866).
Glycine <=> Sarcosine. S-Adenosyl-L-methionine + Glycine <=> S-Adenosyl-L-homocysteine + Sarcosine (R00367, EC 2.1.1.20). Catalysed by glycine N-methyltransferase: 115442024.
Glycine <=> L-2-Amino-3-oxobutanoic acid. Acetyl-CoA + Glycine <=> CoA + L-2-Amino-3-oxobutanoic acid (R00371, EC 2.3.1.29). Catalysed by glycine C-acetyltransferase: Gcat (115443233).
Aminoacetone => Methylglyoxal. Aminoacetone + H2O + Oxygen <=> Methylglyoxal + Ammonia + Hydrogen peroxide (R02529, EC 1.4.3.4). Catalysed by monoamine oxidase: shps (115448572).
Glycine <=> Glyoxylate. Glycine + 2-Oxoglutarate <=> Glyoxylate + L-Glutamate (R00372, EC 2.6.1.44). Catalysed by alanine-glyoxylate transaminase / (R)-3-amino-2-methylpropionate-pyruvate transaminase: 115453913; alanine-glyoxylate transaminase / serine-glyoxylate transaminase / serine-pyruvate transaminase: 115456127, 115456128.
Glycine => 5-Aminolevulinate. Succinyl-CoA + Glycine <=> 5-Aminolevulinate + CoA + CO2 (R00830, EC 2.3.1.37). Catalysed by 5-aminolevulinate synthase: Alas (115443491).
Glycine <=> L-Allothreonine. L-Allothreonine <=> Glycine + Acetaldehyde (R06171, EC 4.1.2.48). Catalysed by threonine aldolase: 115451894, 115451902.
L-Threonine => 2-Oxobutanoate. L-Threonine <=> 2-Oxobutanoate + Ammonia (R00996, EC 4.3.1.19). Catalysed by threonine dehydratase: 115446945, 115446940, 115446941, 115446942, 115446944.
L-Threonine => L-2-Amino-3-oxobutanoic acid. L-Threonine + NAD+ <=> L-2-Amino-3-oxobutanoic acid + NADH + H+ (R01465, EC 1.1.1.103). Catalysed by threonine 3-dehydrogenase: Tdh (115456291).
L-Serine <=> Hydroxypyruvate. L-Serine + Pyruvate <=> Hydroxypyruvate + L-Alanine (R00585, EC 2.6.1.51). Catalysed by alanine-glyoxylate transaminase / serine-glyoxylate transaminase / serine-pyruvate transaminase: 115456127, 115456128.
L-Serine <=> Glycine. L-Serine + Glyoxylate <=> Hydroxypyruvate + Glycine (R00588, EC 2.6.1.45). Catalysed by alanine-glyoxylate transaminase / serine-glyoxylate transaminase / serine-pyruvate transaminase: 115456127, 115456128.
L-Serine => L-Cysteine. L-Serine + Hydrogen sulfide <=> L-Cysteine + H2O (R00891, EC 4.2.1.22). Catalysed by cystathionine beta-synthase: 115443396, 115443397.
D-Glycerate <=> Hydroxypyruvate. D-Glycerate + NAD+ <=> Hydroxypyruvate + NADH + H+ (R01388, EC 1.1.1.81). Catalysed by glyoxylate/hydroxypyruvate reductase: 115443874.
D-Glycerate <=> Hydroxypyruvate. D-Glycerate + NADP+ <=> Hydroxypyruvate + NADPH + H+ (R01392, EC 1.1.1.79, 1.1.1.81). Catalysed by glyoxylate/hydroxypyruvate reductase: 115443874.
D-Glycerate => 2-Phospho-D-glycerate. D-Glycerate + ATP <=> 2-Phospho-D-glycerate + ADP (R08572, EC 2.7.1.165). Catalysed by glycerate 2-kinase: 115450680.
2-Phospho-D-glycerate <=> 3-Phospho-D-glycerate (R01518, EC 5.4.2.11). Catalysed by 2,3-bisphosphoglycerate-dependent phosphoglycerate mutase: Pglym (115452213), 115446838.

Modules complete in this genome
Serine biosynthesis, glycerate-3P => serine (M00020)
Cysteine biosynthesis, homocysteine + serine => cysteine (M00338)
Betaine biosynthesis, choline => betaine (M00555)
Glycine cleavage system (M00621)
